Pathway: Starch and sucrose metabolism - Candidatus Tenderia electrophaga
KEGG pathway tee00500
Organism: Candidatus Tenderia electrophaga (Prokaryotes > Bacteria > other Gammaproteobacteria > Tenderia)
Projected from a reference pathway through KEGG orthologs, so not all of it need apply to this organism.
Class: Metabolism > Carbohydrate metabolism

## Trehalose biosynthesis, D-glucose-1P => trehalose (module M00565, complete in this genome)
(1) D-Glucose 1-phosphate => ADP-glucose. ATP + D-Glucose 1-phosphate <=> Diphosphate + ADP-glucose (R00948, EC 2.7.7.27). Catalysed by glucose-1-phosphate adenylyltransferase: glgC (Tel_05095), glgC (Tel_07715), Tel_12675.
(2) ADP-glucose => Amylose. ADP-glucose + Amylose <=> ADP + Amylose (R02421, EC 2.4.1.21). Catalysed by starch synthase: Tel_04440.
(3) Amylose <=> Starch (R02110, EC 2.4.1.18). Catalysed by 1,4-alpha-glucan branching enzyme: Tel_05090.
(4) Starch => Maltodextrin. Starch + n H2O <=> (n+1) Maltodextrin (R11261, EC 3.2.1.68). Catalysed by isoamylase: Tel_01325, Tel_11685, Tel_12710.
(5) Maltodextrin <=> 1-alpha-D-[(1->4)-alpha-D-Glucosyl](n-1)-alpha-D-glucopyranoside (R01824, EC 5.4.99.15). Catalysed by (1->4)-alpha-D-glucan 1-alpha-D-glucosylmutase: Tel_12670.
(6) 1-alpha-D-[(1->4)-alpha-D-Glucosyl](n-1)-alpha-D-glucopyranoside => alpha,alpha-Trehalose. 1-alpha-D-[(1->4)-alpha-D-Glucosyl](n-1)-alpha-D-glucopyranoside + H2O <=> alpha,alpha-Trehalose + Maltodextrin (R11256, EC 3.2.1.141). Catalysed by maltooligosyltrehalose trehalohydrolase: Tel_12665.

## Glycogen degradation, glycogen => glucose-6P (module M00855, partly present)
(1) Starch => D-Glucose 1-phosphate. Starch + Orthophosphate <=> Amylose + D-Glucose 1-phosphate (R02111, EC 2.4.1.1). Catalysed by glycogen phosphorylase: Tel_03530, Tel_05920, Tel_08310, Tel_11830, Tel_14225; 4-alpha-glucanotransferase: Tel_05105.
(2) D-Glucose 1-phosphate <=> D-Glucose 6-phosphate (R08639, EC 5.4.2.2). Catalysed by phosphoglucomutase: Tel_04945; phosphomannomutase / phosphoglucomutase: Tel_03850.

## Further reactions
* D-Glucose 1-phosphate => UDP-glucose. UTP + D-Glucose 1-phosphate <=> Diphosphate + UDP-glucose (R00289, EC 2.7.7.9). Catalysed by UTP--glucose-1-phosphate uridylyltransferase: Tel_08330, Tel_08665.
* D-Glucose => D-Glucose 6-phosphate. ATP + D-Glucose <=> ADP + D-Glucose 6-phosphate (R00299, EC 2.7.1.2). Catalysed by glucokinase: Tel_14380.
* D-Glucose + ADP-glucose => alpha,alpha-Trehalose. ADP-glucose + D-Glucose <=> alpha,alpha-Trehalose + ADP (R08946, EC 2.4.1.245). Catalysed by trehalose synthase: Tel_12660.
* D-Glucose + UDP-glucose => alpha,alpha-Trehalose. UDP-glucose + D-Glucose <=> alpha,alpha-Trehalose + UDP (R11306, EC 2.4.1.245). Catalysed by trehalose synthase: Tel_12660.
* D-Glucose 6-phosphate <=> D-Fructose 6-phosphate (R00771, EC 5.3.1.9). Catalysed by glucose-6-phosphate isomerase: pgi (Tel_04465).
* alpha,alpha'-Trehalose 6-phosphate => alpha,alpha-Trehalose. alpha,alpha'-Trehalose 6-phosphate + H2O <=> alpha,alpha-Trehalose + Orthophosphate (R02778, EC 3.1.3.12). Catalysed by trehalose 6-phosphate phosphatase: Tel_12725.
* Maltose => D-Glucose. Maltose + H2O <=> 2 D-Glucose (R00028, EC 3.2.1.20). Catalysed by alpha-glucosidase: Tel_09245.
* Maltose => D-Glucose + Amylose. Amylose + n D-Glucose <=> n Maltose (R05196, EC 2.4.1.25). Catalysed by 4-alpha-glucanotransferase: Tel_05105.
* UDP-glucose => Sucrose 6'-phosphate. UDP-glucose + D-Fructose 6-phosphate <=> UDP + Sucrose 6'-phosphate (R00766, EC 2.4.1.14). Catalysed by sucrose-phosphate synthase: Tel_08340.
* Sucrose => D-Glucose + D-Fructose. Sucrose + H2O <=> D-Fructose + D-Glucose (R00801, EC 3.2.1.20). Catalysed by alpha-glucosidase: Tel_09245.
* D-Fructose => D-Fructose 6-phosphate. ATP + D-Fructose <=> ADP + D-Fructose 6-phosphate (R00760, EC 2.7.1.4). Catalysed by fructokinase: Tel_00905, Tel_08345.
* D-Fructose + UDP-glucose => Sucrose. UDP-glucose + D-Fructose <=> UDP + Sucrose (R00806, EC 2.4.1.13). Catalysed by sucrose synthase: Tel_14610.
* Sucrose => D-Fructose + Amylose. Sucrose + Amylose <=> D-Fructose + Amylose (R01823, EC 2.4.1.4). Catalysed by amylosucrase: Tel_08335, Tel_12680.

## Modules complete in this genome
* Trehalose biosynthesis, D-glucose-1P => trehalose (M00565)
* Glycogen biosynthesis, glucose-1P => glycogen/starch (M00854)
